Biotin biosynthesis in Saccharothrix espanaensis DSM 44229

Class: Cofactor biosynthesis. Proteins placed by automatic annotation (unreviewed entries).

Sub-pathway: 7,8-diaminononanoate from 8-amino-7-oxononanoate (SAM route)
Step 1 of 1: adenosylmethionine--8-amino-7-oxononanoate transaminase (EC 2.6.1.62). Genes: bioA (BN6_46080, K0K2R1), bioA (BN6_68800, K0K9D0)
  (8S)-8-amino-7-oxononanoate + S-adenosyl-L-methionine = S-adenosyl-4-methylsulfanyl-2-oxobutanoate + (7R,8S)-7,8-diammoniononanoate [RHEA:16861]

Sub-pathway: biotin from 7,8-diaminononanoate
Step 1 of 2: dethiobiotin synthase (EC 6.3.3.3). Genes: bioD (BN6_68770, K0KBE0)
  (7R,8S)-7,8-diammoniononanoate + CO2 + ATP = (4R,5S)-dethiobiotin + ADP + phosphate + 3 H(+) [RHEA:15805]
Step 2 of 2: biotin synthase (EC 2.8.1.6). Genes: bioB (BN6_68760, K0KBZ3)
  (4R,5S)-dethiobiotin + (sulfur carrier)-SH + 2 reduced [2Fe-2S]-[ferredoxin] + 2 S-adenosyl-L-methionine = (sulfur carrier)-H + biotin + 2 5'-deoxyadenosine + 2 L-methionine + 2 oxidized [2Fe-2S]-[ferredoxin] [RHEA:22060]
